MapMan bin: Nutrient uptake > metal homeostasis > iron > iron storage
Species: Chenopodium quinoa
Database: MapMan bin assignment (PLAZA 5.0)
Identifier: 25.4.2.4
Parent bin: Nutrient uptake > metal homeostasis > iron
Child terms with annotated genes: Nutrient uptake > metal homeostasis > iron > iron storage > non-haem ferritin (4); Nutrient uptake > metal homeostasis > iron > iron storage > iron transporter (PIC) (2); Nutrient uptake > metal homeostasis > iron > iron storage > iron transporter (VIT) (4)

Nutrient uptake > metal homeostasis > iron > iron storage > non-haem ferritin (4):
AUR62030776 AUR62030516 LOC110699332 AUR62012304

Nutrient uptake > metal homeostasis > iron > iron storage > iron transporter (PIC) (2):
AUR62039084 AUR62010302

Nutrient uptake > metal homeostasis > iron > iron storage > iron transporter (VIT) (4):
AUR62004286, AUR62012750, AUR62033371, LOC110731299
